Pathway: Efferocytosis - Ipomoea triloba (trilobed morning glory)
KEGG pathway itr04148
Organism: Ipomoea triloba (trilobed morning glory) (Eukaryotes > Plants > Eudicots > Morning-glory family)
Derived from the reference map by orthology, which does not show that the pathway is active here.
Class: Cellular Processes > Transport and catabolism

## Interactions and regulation (reference wiring, genes placed by orthology)
* Key: -> activation, -| inhibition, => induced expression, =| repressed expression, --- binding, -+- dissociation, ..> indirect effect, -/- lost interaction, ... state change.
* 115997974 [DRS2] group (115997974 [DRS2], 116004308 [DRS2], 116006100 [DRS2], 116006507 [DRS2], 116025351 [DRS2], 116029215 [DRS2], 116030010 [DRS2]) --- 115999841 [TMEM30] group (115999841 [TMEM30], 116013546 [TMEM30], 116017391 [TMEM30], 116019132 [TMEM30])
* 115997974 [DRS2] group ... Phosphatidylserine
* 115999747 [MAP2K1] phosphorylates 116005302 [ERK]
* 116005302 [ERK] => 116027431 [ATP2A] (indirect effect)
* 115997464 [RAB5A] group (115997464 [RAB5A], 116013798 [RAB5A], 116020038 [RAB5A], 116031357 [RAB5A], 116033472 [RAB5A]) --- 116032232 [VPS3] group (116032232 [VPS3], 115997564 [VPS8], 115996415 [VPS11], 116011739 [VPS11], 116011466 [VPS16], 116009891 [VPS18], 115997124 [VPS33A])
* S-Adenosyl-L-methionine -> 116006465 [DNMT3]
* 116006465 [DNMT3] -| 115997478 [DUSP2S] (indirect effect)
* 115997478 [DUSP2S] -| 116005302 [ERK]
* 115999895 [PQLC2] group (115999895 [PQLC2], 116006103 [PQLC2], 116019096 [PQLC2], 116033475 [PQLC2]) ... L-Arginine
* 115996415 [VPS11] group (115996415 [VPS11], 116011739 [VPS11], 116011466 [VPS16], 116009891 [VPS18], 115997124 [VPS33A], 116012808 [VPS39], 116016306 [VPS41]) --- 115997323 [RAB7A] group (115997323 [RAB7A], 115999761 [RAB7A], 116003917 [RAB7A], 116019928 [RAB7A], 116020626 [RAB7A], 116022865 [RAB7A], 116023255 [RAB7A], 116030226 [RAB7A])

## Genes
* 115996415: vacuolar protein-sorting-associated protein 11 homolog [K20179]
* 115997124: vacuolar protein-sorting-associated protein 33 homolog [K20182]
* 115997323: ras-related protein Rab7-like [K07897; EC 3.6.5.2]
* 115997464: ras-related protein RABF1 [K07887, K07889]
* 115997478: protein-tyrosine-phosphatase IBR5 [K04459; EC 3.1.3.16, 3.1.3.48]
* 115997564: vacuolar protein sorting-associated protein 8 homolog isoform X1 [K20178]
* 115997974: phospholipid-transporting ATPase 1-like [K14802; EC 7.6.2.1]
* 115999246: rac-like GTP-binding protein ARAC1 [K04392]
* 115999747: mitogen-activated protein kinase kinase 6 [K04368; EC 2.7.12.2]
* 115999761: ras-related protein Rab7-like isoform X1 [K07897; EC 3.6.5.2]
* 115999841: ALA-interacting subunit 5-like [K26935]
* 115999849: triacylglycerol lipase 2 [K01052; EC 3.1.1.13]
* 115999895: lysosomal amino acid transporter 1 homolog isoform X1 [K23678]
* 116002826: cytochrome b-c1 complex subunit Rieske-4, mitochondrial-like [K00411; EC 7.1.1.8]
* 116003917: ras-related protein Rab7-like [K07897; EC 3.6.5.2]
* 116004308: phospholipid-transporting ATPase 3-like [K14802; EC 7.6.2.1]
* 116005302: mitogen-activated protein kinase homolog NTF6 [K04371; EC 2.7.11.24]
* 116005614: ornithine decarboxylase-like [K01581; EC 4.1.1.17]
* 116006100: phospholipid-transporting ATPase 1-like [K14802; EC 7.6.2.1]
* 116006103: lysosomal amino acid transporter 1 homolog [K23678]
* 116006465: uncharacterized protein LOC116006465 [K17398; EC 2.1.1.37]
* 116006507: phospholipid-transporting ATPase 1-like [K14802; EC 7.6.2.1]
* 116007664: calreticulin-like [K08057]
* 116009816: rac-like GTP-binding protein ARAC8 [K04392]
* 116009891: vacuolar sorting protein 18 [K20181]
* 116009929: ornithine decarboxylase-like isoform X1 [K01581; EC 4.1.1.17]
* 116011466: protein VACUOLELESS1 [K20180]
* 116011739: vacuolar protein-sorting-associated protein 11 homolog [K20179]
* 116012659: triacylglycerol lipase 2-like [K01052; EC 3.1.1.13]
* 116012682: triacylglycerol lipase 2-like [K01052; EC 3.1.1.13]
* 116012761: triacylglycerol lipase 1 [K01052; EC 3.1.1.13]
* 116012808: vacuolar sorting protein 39 isoform X1 [K20183]
* 116013529: rac-like GTP-binding protein ARAC1 [K04392]
* 116013546: putative ALA-interacting subunit 2 [K26935]
* 116013676: rac-like GTP-binding protein ARAC7 [K04392]
* 116013798: LOW QUALITY PROTEIN: ras-related protein RHN1-like [K07887, K07889]
* 116014761: calreticulin-3-like [K08057]
* 116015210: rac-like GTP-binding protein RAC13 [K04392]
* 116016306: vacuolar protein sorting-associated protein 41 homolog [K20184]
* 116017391: putative ALA-interacting subunit 2 [K26935]
* 116017479: arginase 1, mitochondrial-like [K01476; EC 3.5.3.1]
* 116017480: arginase 1, mitochondrial [K01476; EC 3.5.3.1]
* 116019096: probable vacuolar amino acid transporter YPQ1 isoform X1 [K23678]
* 116019132: ALA-interacting subunit 3 [K26935]
* 116019928: ras-related protein Rab7 [K07897; EC 3.6.5.2]
* 116020038: ras-related protein RHN1-like [K07887, K07889]
* 116020626: ras-related protein Rab7 [K07897; EC 3.6.5.2]
* 116021262: rac-like GTP-binding protein RHO1 [K04392]
* 116022865: ras-related protein Rab7-like [K07897; EC 3.6.5.2]
* 116023255: ras-related protein Rab7 [K07897; EC 3.6.5.2]
* 116025351: phospholipid-transporting ATPase 3-like isoform X1 [K14802; EC 7.6.2.1]
* 116027431: calcium-transporting ATPase 3, endoplasmic reticulum-type [K05853; EC 7.2.2.10]
* 116027734: cytochrome b-c1 complex subunit Rieske-4, mitochondrial-like [K00411; EC 7.1.1.8]
* 116028362: sphingosine kinase 1 [K04718; EC 2.7.1.91]
* 116029215: phospholipid-transporting ATPase 1-like isoform X1 [K14802; EC 7.6.2.1]
* 116029971: rac-like GTP-binding protein ARAC3 [K04392]
* 116030010: phospholipid-transporting ATPase 1 [K14802; EC 7.6.2.1]
* 116030226: ras-related protein Rab7 [K07897; EC 3.6.5.2]
* 116030561: rac-like GTP-binding protein 5 [K04392]
* 116031241: rac-like GTP-binding protein RAC2 [K04392]
* 116031357: Ras-related protein Rab-5A [K07887]
* 116032232: vacuolar sorting protein 3 [K20177]
* 116032317: calreticulin-3-like [K08057]
* 116032525: calreticulin [K08057]
* 116033472: Ras-related protein Rab-5A [K07887]
* 116033475: probable vacuolar amino acid transporter YPQ1 isoform X1 [K23678]

## Compounds on the reference map, across all species
ATP; NAD+; S-Adenosyl-L-methionine; D-Glucose; L-Arginine; L-Methionine; UTP; L-Ornithine; Putrescine; Fatty acid; (S)-Lactate; Cholesterol; Prostaglandin E2; Cholesterol ester; Phosphatidylserine; 1-Acyl-sn-glycero-3-phosphocholine; Sphingosine 1-phosphate; Lipoxin A4; 25-Hydroxycholesterol; Cholest-5-ene-3beta,26-diol; Resolvin D1

## Related pathways
* Glycolysis / Gluconeogenesis; Phagosome
